Pathway: alpha-Linolenic acid metabolism - Desulfonema limicola
KEGG pathway dli00592
Organism: Desulfonema limicola (Prokaryotes > Bacteria > Thermodesulfobacteriota > Desulfonema)
Derived from the reference map by orthology, which does not show that the pathway is active here.
Class: Metabolism > Lipid metabolism

## Reactions
* 3-Oxo-OPC8-CoA => OPC6-CoA. OPC6-CoA + Acetyl-CoA <=> CoA + 3-Oxo-OPC8-CoA (R07891, EC 2.3.1.16). Catalysed by acetyl-CoA acyltransferase: fadA (dnl_15230).
* 3-Oxo-OPC6-CoA => OPC4-CoA. OPC4-CoA + Acetyl-CoA <=> CoA + 3-Oxo-OPC6-CoA (R07895, EC 2.3.1.16). Catalysed by acetyl-CoA acyltransferase: fadA.
* 3-Oxo-OPC4-CoA => (+)-7-Isojasmonic acid CoA. (+)-7-Isojasmonic acid CoA + Acetyl-CoA <=> CoA + 3-Oxo-OPC4-CoA (R07899, EC 2.3.1.16). Catalysed by acetyl-CoA acyltransferase: fadA.
